# Fc gamma R-mediated phagocytosis - Rattus norvegicus (rat)
KEGG pathway rno04666
Organism: Rattus norvegicus (rat) (Eukaryotes > Animals > Mammals > Rodents)
Derived from the reference map by orthology, which does not show that the pathway is active here.
Class: Organismal Systems > Immune system

Phagocytosis plays an essential role in host-defense mechanisms through the uptake and destruction of infectious pathogens. Specialized cell types including macrophages, neutrophils, and monocytes take part in this process in higher organisms. After opsonization with antibodies (IgG), foreign extracellular materials are recognized by Fc gamma receptors. Cross-linking of Fc gamma receptors initiates a variety of signals mediated by tyrosine phosphorylation of multiple proteins, which lead through the actin cytoskeleton rearrangements and membrane remodeling to the formation of phagosomes. Nascent phagosomes undergo a process of maturation that involves fusion with lysosomes. The acquisition of lysosomal proteases and release of reactive oxygen species are crucial for digestion of engulfed materials in phagosomes.

Interactions and regulation:
Key: -> activation, -| inhibition, => induced expression, =| repressed expression, --- binding, -+- dissociation, ..> indirect effect, -/- lost interaction, ... state change.
Ptprc -> Hck/Lyn (dephosphorylation)
Hck/Lyn -> Fcgr1a; Fcgr2al1; Fcgr2a/Fcgr3a; Gab2 (phosphorylation)
Gab2 --- Pik3ca group (Pik3ca, Pik3r1, Pik3r2, Pik3cd, Pik3r3, Pik3cb)
Pik3ca group -> Plcg1/Plcg2 (binding/association)
Pik3ca group -> the complex of Dnm2 + Bin1/Amph (indirect effect)
Pik3ca group -> Phosphatidylinositol-3,4,5-trisphosphate
Phosphatidylinositol-3,4,5-trisphosphate --- Plcg1/Plcg2
Phosphatidylinositol-3,4,5-trisphosphate -> Pld1/Pld2; Akt1/Akt2/Akt3
Phosphatidylinositol-3,4,5-trisphosphate -> Myo10 (indirect effect)
Akt1/Akt2/Akt3 -> Rps6kb2/Rps6kb1
Plcg1/Plcg2 -> D-myo-Inositol 1,4,5-trisphosphate; Diacylglycerol
Diacylglycerol -> Prkcd/Prkce
Prkcd/Prkce -| Marcks/Marcksl1 (phosphorylation)
Prkcd/Prkce -> Raf1; Pla2g6
Raf1 -> Map2k1 (phosphorylation)
Map2k1 -> Mapk1/Mapk3 (phosphorylation)
Mapk1/Mapk3 -> Pla2g4a group (Pla2g4a, Pla2g4e, Pla2g4b, Pla2g4c, Pla2g4d, Pla2g4f)
Pla2g4a group -> Arachidonate
Pla2g6 -> Arachidonate
Pld1/Pld2 -> Sphk1/Sphk2
Pld1/Pld2 -> Phosphatidate
Phosphatidate -> Pip5k1b/Pip5k1c/Pip5k1a; Plpp3/Plpp2/Plpp1
Plpp3/Plpp2/Plpp1 -> Diacylglycerol
Pip5k1b/Pip5k1c/Pip5k1a -> 1-Phosphatidyl-D-myo-inositol 4,5-bisphosphate
1-Phosphatidyl-D-myo-inositol 4,5-bisphosphate --- Gsn/Scin (indirect effect)
1-Phosphatidyl-D-myo-inositol 4,5-bisphosphate -> Was
Was -> Arpc3 group (Arpc3, Arpc5l, Arpc4, Arpc2, Arpc5, Arpc1b, Arpc1a)
Sphk1/Sphk2 -> Sphingosine 1-phosphate
Fcgr2a/Fcgr3a --- Syk
Fcgr2a/Fcgr3a --- Crkl/Crk (indirect effect)
Syk -> Pik3ca group; Plcg1/Plcg2 (phosphorylation)
Syk -> Pld1/Pld2; Arf6; Vav1/Vav3/Vav2 (indirect effect)
Arf6 -> Pld1/Pld2; Pip5k1b/Pip5k1c/Pip5k1a
Vav1/Vav3/Vav2 -> Rac1/Rac2
Vav1/Vav3/Vav2 -> Cdc42 (indirect effect)
Cdc42 -> the complex of Was + Vasp
Rac1/Rac2 -> Pip5k1b/Pip5k1c/Pip5k1a; Pak1
Rac1/Rac2 -> Wasf1/Wasf2/Wasf3; Arf6 (indirect effect)
Wasf1/Wasf2/Wasf3 -> Arpc3 group
Pak1 -> Limk2/Limk1 (phosphorylation)
Limk2/Limk1 -| Cfl1/Cfl2 (phosphorylation)
Crkl/Crk -> Dock2 (binding/association)
Dock2 -> Rac1/Rac2
Fcgr2al1 --- Syk
Fcgr2al1 --- Crkl/Crk (indirect effect)
Fcgr1a --- Syk
Fcgr1a --- Crkl/Crk (indirect effect)
Fcgr2b --- Inpp5d/Inppl1
Lat --- Pik3ca group
Calcium cation -> Prkca/Prkcg/Prkcb; Gsn/Scin
Prkca/Prkcg/Prkcb -> Pla2g6; Ncf1
Asap1/Asap2/Asap3 -> Arf6

Genes:
103689966: MARCKS-related protein [K13536]
Ncf1 (114553): neutrophil cytosolic factor 1 [K08011]
Mapk1 (116590): mitogen-activated protein kinase 1 [K04371; EC 2.7.11.24]
Fcgr2a (116591): low affinity immunoglobulin gamma Fc region receptor III isoform 1 [K06463]
Bin1 (117028): myc box-dependent-interacting protein 1 [K12562]
134481532: low affinity immunoglobulin gamma Fc region receptor III isoform X1 [K06472]
134484121: LOW QUALITY PROTEIN: phosphatidylinositol 4,5-bisphosphate 3-kinase catalytic subunit alpha isoform-like [K00922; EC 2.7.1.153]
Prkcd (170538): protein kinase C delta type [K06068; EC 2.7.11.13]
Map2k1 (170851): dual specificity mitogen-activated protein kinase kinase 1 [K04368; EC 2.7.12.2]
Sphk1 (170897): sphingosine kinase 1 isoform b [K04718; EC 2.7.1.91]
Pik3ca (170911): phosphatidylinositol 4,5-bisphosphate 3-kinase catalytic subunit alpha isoform [K00922; EC 2.7.1.153]
Plpp3 (192270): phospholipid phosphatase 3 [K01080; EC 3.1.3.4, 3.1.3.113, 3.1.3.114, 3.1.3.115]
Akt1 (24185): RAC-alpha serine/threonine-protein kinase [K04456; EC 2.7.11.1]
Plpp2 (246115): phospholipid phosphatase 2 [K01080; EC 3.1.3.4, 3.1.3.113, 3.1.3.114, 3.1.3.115]
Pla2g4a (24653): cytosolic phospholipase A2 [K16342; EC 3.1.1.4]
Prkca (24680): protein kinase C alpha type [K02677; EC 2.7.11.13]
Prkcg (24681): protein kinase C gamma type [K19663; EC 2.7.11.13]
Ptprc (24699): receptor-type tyrosine-protein phosphatase C isoform 4 precursor [K06478; EC 3.1.3.48]
Raf1 (24703): RAF proto-oncogene serine/threonine-protein kinase [K04366; EC 2.7.11.1]
Prkcb (25023): protein kinase C beta type isoform 2 [K19662; EC 2.7.11.13]
Pld1 (25096): phospholipase D1 [K01115; EC 3.1.4.4]
Pld2 (25097): phospholipase D2 [K01115; EC 3.1.4.4]
Syk (25155): tyrosine-protein kinase SYK [K05855; EC 2.7.10.2]
Vav1 (25156): proto-oncogene vav [K05730]
Akt2 (25233): RAC-beta serine/threonine-protein kinase [K04456; EC 2.7.11.1]
Pik3r1 (25513): phosphatidylinositol 3-kinase regulatory subunit alpha [K02649]
Marcks (25603): myristoylated alanine-rich C-kinase substrate [K12561]
Hck (25734): tyrosine-protein kinase HCK [K08893; EC 2.7.10.2]
Plcg1 (25738): 1-phosphatidylinositol 4,5-bisphosphate phosphodiesterase gamma-1 [K01116; EC 3.1.4.11]
Dnm2 (25751): dynamin-2 [K23484; EC 3.6.5.5]
Crkl (287942): crk-like protein [K04438]
Arpc3 (288669): actin-related protein 2/3 complex subunit 3 [K05756]
Fcgr2b (289211): low affinity immunoglobulin gamma Fc region receptor II [K12560]
Actr2 (289820): actin-related protein 2 [K17260]
Cfl1 (29271): cofilin-1 [K05765]
Plcg2 (29337): 1-phosphatidylinositol 4,5-bisphosphate phosphodiesterase gamma-2 [K05859; EC 3.1.4.11]
Prkce (29340): protein kinase C epsilon type [K18050; EC 2.7.11.13]
Akt3 (29414): RAC-gamma serine/threonine-protein kinase [K04456; EC 2.7.11.1]
Pak1 (29431): serine/threonine-protein kinase PAK 1 [K04409; EC 2.7.11.1]
Wasf1 (294568): actin-binding protein WASF1 [K05753]
Limk2 (29524): LIM domain kinase 2 [K05744; EC 2.7.11.1]
Fcgr1a (295279): high affinity immunoglobulin gamma Fc receptor I precursor [K06498]
Vav3 (295378): guanine nucleotide exchange factor VAV3 [K05730]
Pla2g4e (296091): cytosolic phospholipase A2 epsilon isoform X1 [K16342; EC 3.1.1.4]
Vav2 (296603): guanine nucleotide exchange factor VAV2 [K05730]
Gsn (296654): gelsolin precursor [K05768]
Arpc5l (296710): actin-related protein 2/3 complex subunit 5-like protein [K05754]
Pik3r2 (29741): phosphatidylinositol 3-kinase regulatory subunit beta [K02649]
Arpc4 (297518): actin-related protein 2/3 complex subunit 4 [K05755]
Scin (298975): scinderin [K05768]
Arpc2 (301511): actin-related protein 2/3 complex subunit 2 [K05758]
Fcgr3a (304966): low affinity immunoglobulin gamma Fc region receptor III-A precursor [K06463]
Sphk2 (308589): sphingosine kinase 2 [K04718; EC 2.7.1.91]
Dock1 (309081): dedicator of cytokinesis protein 1 [K13708]
Pip5k1b (309419): phosphatidylinositol 4-phosphate 5-kinase type-1 beta [K00889; EC 2.7.1.68]
Myo10 (310178): unconventional myosin-X [K12559]
Pla2g4b (311341): cytosolic phospholipase A2 beta [K16342; EC 3.1.1.4]
Wasf2 (313024): actin-binding protein WASF2 [K05748]
Pip5k1c (314641): phosphatidylinositol 4-phosphate 5-kinase type-1 gamma isoform c [K00889; EC 2.7.1.68]
Asap1 (314961): arf-GAP with SH3 domain, ANK repeat and PH domain-containing protein 1 [K12488]
Was (317371): actin nucleation-promoting factor WAS [K05747]
Pla2g6 (360426): 85/88 kDa calcium-independent phospholipase A2 isoform 1 [K16343; EC 3.1.1.4]
Arpc5 (360854): actin-related protein 2/3 complex subunit 5 [K05754]
Vasp (361517): vasodilator-stimulated phosphoprotein [K06274]
Rps6kb2 (361696): ribosomal protein S6 kinase beta-2 [K04688; EC 2.7.11.1]
Actr3b (362298): actin-related protein 3B [K18584]
Asap2 (362719): arf-GAP with SH3 domain, ANK repeat and PH domain-containing protein 2 [K12488]
Rac1 (363875): ras-related C3 botulinum toxin substrate 1 [K04392]
Pip5k1a (365865): phosphatidylinositol 4-phosphate 5-kinase type-1 alpha [K00889; EC 2.7.1.68]
Pik3cd (366508): phosphatidylinositol 4,5-bisphosphate 3-kinase catalytic subunit delta isoform [K00922; EC 2.7.1.153]
Cfl2 (366624): cofilin-2 [K05765]
Rac2 (366957): ras-related C3 botulinum toxin substrate 2 [K07860]
Fcgr2al1 (498276): Fc gamma receptor 2A like 1 [K06472]
Mapk3 (50689): mitogen-activated protein kinase 3 [K04371; EC 2.7.11.24]
Arpc1b (54227): actin-related protein 2/3 complex subunit 1B [K05757]
Crk (54245): adapter molecule crk [K04438]
Inpp5d (54259): phosphatidylinositol 3,4,5-trisphosphate 5-phosphatase 1 [K03084; EC 3.1.3.86]
Pik3r3 (60664): phosphatidylinositol 3-kinase regulatory subunit gamma [K02649]
Amph (60668): amphiphysin [K12562]
Plpp1 (64369): phospholipid phosphatase 1 [K01080; EC 3.1.3.4, 3.1.3.113, 3.1.3.114, 3.1.3.115]
Cdc42 (64465): cell division control protein 42 homolog [K04393]
Inppl1 (65038): phosphatidylinositol 3,4,5-trisphosphate 5-phosphatase 2 isoform 1 [K15909; EC 3.1.3.86]
Limk1 (65172): LIM domain kinase 1 [K05743; EC 2.7.11.1]
Wasf3 (682937): WASP family member 3 [K06083]
Asap3 (684122): arf-GAP with SH3 domain, ANK repeat and PH domain-containing protein 3 isoform X1 [K12488]
Cfl1l1 (688430): cofilin-1-like [K05765]
Pla2g4c (691810): phospholipase A2, group IVC [K16342; EC 3.1.1.4]
Pla2g4d (691905): cytosolic phospholipase A2 delta [K16342; EC 3.1.1.4]
Pla2g4f (691907): cytosolic phospholipase A2 zeta [K16342; EC 3.1.1.4]
Arf6 (79121): ADP-ribosylation factor 6 [K07941]
Lat (81511): linker for activation of T-cells family member 1 [K07362]
Lyn (81515): tyrosine-protein kinase Lyn isoform A [K05854; EC 2.7.10.2]
Marcksl1 (81520): MARCKS-related protein [K13536]
Actr3 (81732): actin-related protein 3 [K18584]
Arpc1a (81824): actin-related protein 2/3 complex subunit 1A [K05757]
Rps6kb1 (83840): ribosomal protein S6 kinase beta-1 [K04688; EC 2.7.11.1]
Gab2 (84477): GRB2-associated-binding protein 2 [K08091]
Pik3cb (85243): phosphatidylinositol 4,5-bisphosphate 3-kinase catalytic subunit beta isoform [K00922; EC 2.7.1.153]

Compounds on the reference map, across all species:
Calcium cation; Diacylglycerol; Arachidonate; Phosphatidate; D-myo-Inositol 1,4,5-trisphosphate; 1-Phosphatidyl-D-myo-inositol 4,5-bisphosphate; Phosphatidylinositol-3,4,5-trisphosphate; Sphingosine 1-phosphate

Related pathways:
Calcium signaling pathway; Lysosome; Endocytosis; Regulation of actin cytoskeleton

References:
Garcia-Garcia E and Rosales C. Signal transduction during Fc receptor-mediated phagocytosis. J Leukoc Biol 72:1092-108 (2002) doi:10.1189/jlb.72.6.1092
Cox D and Greenberg S. Phagocytic signaling strategies: Fc(gamma)receptor-mediated phagocytosis as a model system. Semin Immunol 13:339-45 (2001) doi:10.1006/smim.2001.0330
Swanson JA and Hoppe AD. The coordination of signaling during Fc receptor-mediated phagocytosis. J Leukoc Biol 76:1093-103 (2004) doi:10.1189/jlb.0804439
Ravetch JV and Bolland S. IgG Fc receptors. Annu Rev Immunol 19:275-90 (2001) doi:10.1146/annurev.immunol.19.1.275
Groves E et al. Molecular mechanisms of phagocytic uptake in mammalian cells. Cell Mol Life Sci 65:1957-76 (2008) doi:10.1007/s00018-008-7578-4
Kwiatkowska K and Sobota A. Signaling pathways in phagocytosis.
Greenberg S. Modular components of phagocytosis. J Leukoc Biol 66:712-7 (1999) doi:10.1002/jlb.66.5.712
Lennartz MR. Phospholipases and phagocytosis: the role of phospholipid-derived second messengers in phagocytosis. Int J Biochem Cell Biol 31:415-30 (1999) doi:10.1016/S1357-2725(98)00108-3
May RC and Machesky LM. Phagocytosis and the actin cytoskeleton. J Cell Sci 114:1061-77 (2001)
Joshi T et al. Fcgamma receptor signaling in phagocytes. Int J Hematol 84:210-6 (2006) doi:10.1532/IJH97.06140
Lee WL et al. Role of CrkII in Fcgamma receptor-mediated phagocytosis. J Biol Chem 282:11135-43 (2007) doi:10.1074/jbc.M700823200
Uchida H et al. PAG3/Papalpha/KIAA0400, a GTPase-activating protein for ADP-ribosylation factor (ARF), regulates ARF6 in Fcgamma receptor-mediated phagocytosis of macrophages. J Exp Med 193:955-66 (2001) doi:10.1084/jem.193.8.955
Ganesan LP et al. The serine/threonine kinase Akt Promotes Fc gamma receptor-mediated phagocytosis in murine macrophages through the activation of p70S6 kinase. J Biol Chem 279:54416-25 (2004) doi:10.1074/jbc.M408188200
Melendez A et al. FcgammaRI coupling to phospholipase D initiates sphingosine kinase-mediated calcium mobilization and vesicular trafficking. J Biol Chem 273:9393-402 (1998) PMID:9545263
Gu H et al. Critical role for scaffolding adapter Gab2 in Fc gamma R-mediated phagocytosis. J Cell Biol 161:1151-61 (2003) doi:10.1083/jcb.200212158
Dana R et al. Essential requirement of cytosolic phospholipase A2 for activation of the phagocyte NADPH oxidase. J Biol Chem 273:441-5 (1998) PMID:9417101
Gold ES et al. Dynamin 2 is required for phagocytosis in macrophages. J Exp Med 190:1849-56 (1999) doi:10.1084/jem.190.12.1849
Gold ES et al. Amphiphysin IIm, a novel amphiphysin II isoform, is required for macrophage phagocytosis. Immunity 12:285-92 (2000) doi:10.1016/S1074-7613(00)80181-8
Raeder EM et al. Syk activation initiates downstream signaling events during human polymorphonuclear leukocyte phagocytosis. J Immunol 163:6785-93 (1999)
Sanchez-Mejorada G and Rosales C. Signal transduction by immunoglobulin Fc receptors. J Leukoc Biol 63:521-33 (1998) PMID:9581795
Rosales C (ed). Molecular Mechanisms of Phagocytosis Springer (2005)
